gibberellin inactivation I (2β-hydroxylation)

Organism: Zea mays Oh43
Source: MaizeGDB_E2P2_Oh43 E2P2 pathway table (computationally predicted pathway/genome database)

Identifier: PWY-102
Synonyms: gibberellin 2β-hydroxylation
Pathway class: Gibberellin Degradation; Gibberellin Inactivation; Metabolic Clusters
Evidence in the reference record: experimental
References: PMID 10200325

Summary (from the reference record of this pathway):
General information: At the time of this review, over 130 fully characterized gibberellins (starting with GA1 [PMID 5638147]) have been identified in more than a hundred vascular plant species, seven bacteria and seven fungi [PMID 11986764]. Of these gibberellins only a few have biological activity. Many of the GAs identified early in the history of the discovery of these hormones are the ones which possess the highest biological activity. These include GA1, GA3, GA4, GA5, GA6 and GA7. GA1 is the most active GA for stem elongation in Zea mays and Pisum sativum, while GA4 is the most active GA in Cucurbitaceae and in Arabidopsis thaliana. GA3 (gibberellic acid), on the other hand, has been identified in more than 40 plants and is the major GA in the fungus Gibberella fujikuroi. GA3 is used commercially to promote seed germination, stem elongation and fruit growth. In Lolium, GA5 and GA6 have been shown to enhance flowering, whilst GA1 and GA4 enhanced stem elongation [PMID 12475622]. Gibberellins are diterpenes which, in higher plants, are synthesized in the plastids from glyceraldehyde-3-phosphate and pyruvate via the isopentenyl diphosphate (IPP). They all have either 19 or 20 carbon units grouped into either four or five ring systems (see C20 skeleton and C19 skeleton, respectively). The fifth ring is a lactone ring. GAs containing a tetracyclic ent-gibberellane structure (C20 skeleton) are called C20-GAs, whereas GAs containing a pentacyclic 20-nor-ent-gibberellane structure (C19 skeleton) are called C19-GAs. C20-GAs do not usually have biological activity but can be metabolized to active C19-GAs (note that not all C19-GAs are bioactive). Gibberellins are believed to be synthesized in young tissues of the shoot and also the developing seed. It is uncertain whether young root tissues also produce gibberellins. There is also some evidence that leaves may be the source of some biosynthesis. Active gibberellins show many physiological effects, each depending on the type of gibberellin present as well as the species of plant. Some of the physiological processes stimulated by gibberellins are: i) stimulation of stem elongation by stimulating cell division and elongation, ii) stimulation of bolting/flowering in response to long days, iii) interruption of seed dormancy in plants requiring stratification or light to induce germination, iv) stimulation of enzyme production (α-amylases) in germinating cereal grains for mobilization of seed reserves, v) induction of maleness in dioecious flowers (sex expression), vi) parthenocarpic (seedless) fruit development, and vii) delay of senescence in leaves and citrus fruits. Certain commercial chemicals which are used to stunt growth do so in part because they block the synthesis of gibberellins. Some of these chemicals are phosphon D, amo-1618, cycocel, ancymidol and paclobutrazol (more inhibitors of GA biosynthesis can be found in ). During active growth, the plant will maintain gibberellin homeostasis by metabolizing most gibberellins by rapid hydroxylation to inactive conjugates. Active gibberellin A3 is degraded much slower which helps to explain the symptoms observed in the disease bakanae caused by the rice pathogen Gibberella fujikuroi. This pathogen produces large amounts of GA3 which it secretes. Inactive conjugates might be stored or translocated via the phloem and xylem before their release (activation) at the proper time and in the proper tissue. This pathway and its enzymes: The irreversible deactivation of GAs is achieved by 2β-hydroxylation of the active form. This reaction is performed by dioxygenases known as gibberellin 2-oxidases (GA 2-oxidases) which are essential for effective regulation of GA concentration in planta. In some tissues such as the cotyledons and the testae of some developing seeds, 2β-hydroxylation is pushed further to form a ketone, hence giving rise to compounds known as 'GA-catabolites'. These catabolites appear as dicarboxylic acids with an open lactone ring. It has however been postulated that this open form might be artefactual and the result of the analytical procedure. Study of recombinant GA 2-oxidases expressed in E.coli showed that ketone formation is relatively inefficient and only occurs when the enzymes is present at high concentrations. Deactivation of gibberellins by 2β-hydroxylation is not observed in Gibberella fujikuroi.

Steps:
1. gibberellin A4 + 2-oxoglutarate + dioxygen => gibberellin A34 + succinate + CO2 (EC 1.14.11; RXN-6550)
   no enzyme is linked to this step in the database
2. gibberellin A34 + 2-oxoglutarate + dioxygen => H+ + gibberellin A34-catabolite + succinate + CO2 + H2O (EC 1.14.11; RXN-292)
   no enzyme is linked to this step in the database
3. gibberellin A9 + 2-oxoglutarate + dioxygen => gibberellin A51 + succinate + CO2 (EC 1.14.11; RXN-171)
   no enzyme is linked to this step in the database
4. gibberellin A51 + 2-oxoglutarate + dioxygen => H+ + gibberellin A51-catabolite + succinate + CO2 + H2O (EC 1.14.11; RXN-172)
   no enzyme is linked to this step in the database
5. gibberellin A20 + 2-oxoglutarate + dioxygen => gibberellin A29 + succinate + CO2 (EC 1.14.11; RXN-113)
   no enzyme is linked to this step in the database
6. gibberellin A29 + 2-oxoglutarate + dioxygen => H+ + gibberellin A29-catabolite + succinate + CO2 + H2O (EC 1.14.11; RXN-114)
   no enzyme is linked to this step in the database
7. gibberellin A1 + 2-oxoglutarate + dioxygen => gibberellin A8 + succinate + CO2 (EC 1.14.11.13; RXN-115)
   enzyme: gibberellin 2beta-dioxygenase, encoded by Zm00039ab077410, Zm00039ab120940, Zm00039ab132560, Zm00039ab154270, Zm00039ab253250, Zm00039ab274290, Zm00039ab288040, Zm00039ab289530, Zm00039ab298540, Zm00039ab301590, Zm00039ab345500, Zm00039ab378730, Zm00039ab421630
8. gibberellin A8 + 2-oxoglutarate + dioxygen => H+ + gibberellin A8-catabolite + succinate + CO2 + H2O (EC 1.14.11; RXN-118)
   no enzyme is linked to this step in the database
9. 2 H+ + gibberellin A44 (closed lactone form) + 2-oxoglutarate + dioxygen => gibberellin A98 + succinate + CO2 (EC 1.14.11; RXN-886)
   no enzyme is linked to this step in the database
10. gibberellin A53 + 2-oxoglutarate + dioxygen => gibberellin A97 + succinate + CO2 (EC 1.14.11; RXN-991)
   no enzyme is linked to this step in the database
11. gibberellin A12 + 2-oxoglutarate + dioxygen => gibberellin A110 + succinate + CO2 (EC 1.14.11; RXN-947)
   no enzyme is linked to this step in the database

Genes (13): Zm00039ab077410, Zm00039ab120940, Zm00039ab132560, Zm00039ab154270, Zm00039ab253250, Zm00039ab274290, Zm00039ab288040, Zm00039ab289530, Zm00039ab298540, Zm00039ab301590, Zm00039ab345500, Zm00039ab378730, Zm00039ab421630
